Histidine metabolism - Methylobacter arcticus
KEGG pathway maac00340
Organism: Methylobacter arcticus (Prokaryotes > Bacteria > other Gammaproteobacteria > Methylobacter)
Projected from a reference pathway through KEGG orthologs, so not all of it need apply to this organism.
Only part of this genome's gene assignments is listed here.
Class: Metabolism > Amino acid metabolism

[Reactions]
  3-(Imidazol-4-yl)-2-oxopropyl phosphate <=> L-Histidinol phosphate. L-Histidinol phosphate + 2-Oxoglutarate <=> 3-(Imidazol-4-yl)-2-oxopropyl phosphate + L-Glutamate (R03243, EC 2.6.1.9). Catalysed by histidinol-phosphate aminotransferase: hisC (ABXJ76_03620), hisC (ABXJ76_10010).
  L-Glutamate + L-Cysteine => gamma-L-Glutamyl-L-cysteine. ATP + L-Glutamate + L-Cysteine <=> ADP + Orthophosphate + gamma-L-Glutamyl-L-cysteine (R00894, EC 6.3.2.2). Catalysed by glutamate---cysteine ligase: gshA (ABXJ76_10850).
